CTP biosynthesis via salvage pathway in Pan paniscus

Class: Pyrimidine metabolism. Proteins placed by automatic annotation (unreviewed entries).

Sub-pathway: CTP from cytidine
Step 1 of 3: uridine/cytidine kinase (EC 2.7.1.48). Genes: ENSPPAG00000038781.1 (A0A2R9BQJ1), ENSPPAG00000042930.1 (A0A2R9CPU4)
  uridine + ATP = UMP + ADP + H(+) [RHEA:16825]
  cytidine + ATP = CMP + ADP + H(+) [RHEA:24674]
Step 1 of 3: uridine/cytidine kinase (EC 2.7.1.48). Genes: UCK2 (A0A2R9A1Y8), ENSPPAG00000038781.1 (A0A2R9BQC6), ENSPPAG00000042930.1 (A0A2R9CFB1)
  cytidine + ATP = CMP + ADP + H(+) [RHEA:24674]
  uridine + ATP = UMP + ADP + H(+) [RHEA:16825]
